Prephenate biosynthesis in Motilimonas pumila

Class: Metabolic intermediate biosynthesis. Proteins placed by automatic annotation (unreviewed entries).

Other members. Genes: D1Z90_00675 (A0A418YJZ2)
